Biosynthesis of unsaturated fatty acids - Mycobacterium novum
KEGG pathway mnm01040
Organism: Mycobacterium novum (Prokaryotes > Bacteria > Actinomycetota > Mycobacterium)
Genes are placed on KEGG's reference pathway by orthology. The organism may not use every step.
Only part of this genome's gene assignments is listed here.
Class: Metabolism > Lipid metabolism

Reactions
(6Z,9Z,12Z,15Z,18Z,21Z)-Tetracosahexaenoyl-CoA => (2E,6Z,9Z,12Z,15Z,18Z,21Z)-Tetracosaheptaenoyl-CoA. (6Z,9Z,12Z,15Z,18Z,21Z)-Tetracosahexaenoyl-CoA + Oxygen <=> (2E,6Z,9Z,12Z,15Z,18Z,21Z)-Tetracosaheptaenoyl-CoA + Hydrogen peroxide (R07934, EC 1.3.3.6). Catalysed by acyl-CoA oxidase: MNVM_03110.
(6Z,9Z,12Z,15Z,18Z)-Tetracosapentaenoyl-CoA => (2E,6Z,9Z,12Z,15Z,18Z)-Tetracosahexaenoyl-CoA. (6Z,9Z,12Z,15Z,18Z)-Tetracosapentaenoyl-CoA + Oxygen <=> (2E,6Z,9Z,12Z,15Z,18Z)-Tetracosahexaenoyl-CoA + Hydrogen peroxide (R07950, EC 1.3.3.6). Catalysed by acyl-CoA oxidase: MNVM_03110.
Palmitoyl-CoA => Hexadecanoic acid. Palmitoyl-CoA + H2O <=> CoA + Hexadecanoic acid (R01274, EC 3.1.2.20). Catalysed by acyl-CoA thioesterase II: MNVM_17170, tesB_1 (MNVM_19440), MNVM_21410, tesB_2 (MNVM_36630), tesB1 (MNVM_39240).
Octadecanoyl-[acyl-carrier protein] => Oleoyl-[acyl-carrier protein]. Octadecanoyl-[acyl-carrier protein] + 2 Reduced ferredoxin + Oxygen + 2 H+ <=> Oleoyl-[acyl-carrier protein] + 2 Oxidized ferredoxin + 2 H2O (R03370, EC 1.14.19.2). Catalysed by acyl-[acyl-carrier protein] desaturase: MNVM_09690, MNVM_25540; acyl-[acyl-carrier protein] desaturase: desA2 (MNVM_07960).
